Pathway: Phenylalanine, tyrosine and tryptophan biosynthesis - Novosphingobium rhizosphaerae
KEGG pathway nrz00400
Organism: Novosphingobium rhizosphaerae (Prokaryotes > Bacteria > Alphaproteobacteria > Novosphingobium)
Derived from the reference map by orthology, which does not show that the pathway is active here.
Only part of this genome's gene assignments is listed here.
Class: Metabolism > Amino acid metabolism

Reactions
- 2-Dehydro-3-deoxy-D-arabino-heptonate 7-phosphate => 3-Dehydroquinate. 2-Dehydro-3-deoxy-D-arabino-heptonate 7-phosphate <=> 3-Dehydroquinate + Orthophosphate (R03083, EC 4.2.3.4). Catalysed by 3-dehydroquinate synthase: aroB (R9J51_13375).
- 3-Dehydroquinate <=> 3-Dehydroshikimate. 3-Dehydroquinate <=> 3-Dehydroshikimate + H2O (R03084, EC 4.2.1.10). Catalysed by 3-dehydroquinate dehydratase II: aroQ (R9J51_11765).
- Phenylpyruvate <=> L-Phenylalanine. L-Phenylalanine + 2-Oxoglutarate <=> Phenylpyruvate + L-Glutamate (R00694, EC 2.6.1.9). Catalysed by histidinol-phosphate aminotransferase: hisC (R9J51_04470).
- 3-(4-Hydroxyphenyl)pyruvate <=> L-Tyrosine. L-Tyrosine + 2-Oxoglutarate <=> 3-(4-Hydroxyphenyl)pyruvate + L-Glutamate (R00734, EC 2.6.1.9). Catalysed by histidinol-phosphate aminotransferase: hisC.
